Organism: Chlamydomonas reinhardtii

Inferred computationally, by protein orthology, from the curated rice pathway; names of forms and residue numbers follow that pathway's proteins.

Steps, following the curated links (steps without a link are placed after those that make their inputs):

(1) L-Glu converts to NAcGlu
L-Glu + Ac-CoA -> NAcGlu + CoA-SH
Compartment: plastid stroma
Enzyme or catalyst: CHLRE_02g144800v5, L-glutamate N-acetyltransferase activity, acting on acetyl-CoA as donor (EC 2.3.1.1)
Where:
  L-Glu = L-glutamate(1-)
  Ac-CoA = acetyl-CoA(4-)
  NAcGlu = N-acetyl-L-glutamic acid
  CoA-SH = coenzyme A(4-)
Leads to: step 2

(2) Conversion of NAcGlu to N-acetylglutamyl phosphate
NAcGlu + ATP -> N-acetylglutamyl-phosphate + ADP
Compartment: plastid stroma
Enzyme or catalyst: CHLRE_01g015000v5, acetylglutamate kinase activity (EC 2.7.2.8)
Where:
  N-acetylglutamyl-phosphate = N-acetyl-L-gamma-glutamyl phosphate
Leads to: step 3

(3) Conversion of N-acetylglutamyl phosphate to N-acetyl-L-glutamate-5-semialdehyde
N-acetylglutamyl-phosphate + NADPH -> N-acetyl-L-glutamate 5-semialdehyde + NADP+ + Pi
Compartment: plastid stroma
Enzyme or catalyst: CHLRE_03g146187v5, N-acetyl-gamma-glutamyl-phosphate reductase (NADP+) activity (EC 1.2.1.38)
Where:
  N-acetyl-L-glutamate 5-semialdehyde = 2-acetamido-5-oxopentanoic acid
Leads to: step 4

(4) Conversion of L-Glu to N-acetyl-L-ornithine
L-Glu + N-acetyl-L-glutamate 5-semialdehyde -> N-acetyl-L-ornithine + 2OG
Compartment: plastid stroma
Enzyme or catalyst: CHLRE_06g278163v5, aspartate-semialdehyde dehydrogenase (NADP+) activity (EC 1.2.1.11)
Where:
  N-acetyl-L-ornithine = N(2)-acetyl-L-ornithine
  2OG = 2-oxoglutarate(2-)
Leads to: step 5, step 6

(5) Synthesis of L-Ornithine catalyzed by acetyltransferase
N-acetyl-L-ornithine + L-Glu -> L-Orn + NAcGlu
Compartment: plastid stroma
Enzyme or catalyst: CHLRE_16g694850v5, L-glutamate N-acetyltransferase activity, acting on acetyl-L-ornithine as donor (EC 2.3.1.35)
Where:
  L-Orn = L-ornithinium(1+)

(6) Synthesis of L-Ornithine catalyzed by deacetylase
N-acetyl-L-ornithine + H2O -> L-Orn + CH3COO-
Compartment: plastid stroma
Enzyme or catalyst: CHLRE_02g105500v5, acetylornithine deacetylase activity (EC 3.5.1.16)
Where:
  CH3COO- = acetic acid

(7) Conversion of L-citrulline to L-argininosuccinate
L-Asp + L-Cit + ATP -> N-(L-Arginino)succinate + PPi + adenosine 5'-monophosphate
Compartment: plastid stroma
Enzyme or catalyst: CHLRE_09g416050v5, argininosuccinate synthase activity (EC 6.3.4.5)
Where:
  L-Asp = L-aspartate(1-)
  L-Cit = L-citrulline zwitterion
  N-(L-Arginino)succinate = (N(omega)-L-arginino)succinate(1-)

Genes (7): CHLRE_01g015000v5, CHLRE_02g105500v5, CHLRE_02g144800v5, CHLRE_03g146187v5, CHLRE_06g278163v5, CHLRE_09g416050v5, CHLRE_16g694850v5

Name of the pathway: Arginine biosynthesis
Plant Reactome R-CRE-1119263; GO: obsolete L-arginine biosynthetic process via ornithine (GO:0042450)

Parent pathway: Amino acid biosynthesis